MapMan bin: Solute transport > carrier-mediated transport > maltose transporter (MEX)
Species: Panicum hallii
Database: MapMan bin assignment (PLAZA 5.0)
Identifier: 24.2.14
Parent bin: Solute transport > carrier-mediated transport

Genes assigned to this bin (1):
- Pahal.7G279300
